Organism: Algoriphagus antarcticus. Proteins placed by automatic annotation (unreviewed entries).

Sub-pathway: L-threonine from L-aspartate
Step 1 of 5: aspartate kinase (EC 2.7.2.4). Genes: C8N25_11394 (A0A3E0DQK3), C8N25_10342 (A0A3E0E1A3)
  L-aspartate + ATP = 4-phospho-L-aspartate + ADP [RHEA:23776]
Step 1 of 5: aspartate kinase (EC 2.7.2.4); homoserine dehydrogenase (EC 1.1.1.3). Genes: C8N25_11383 (A0A3E0DQW1)
  L-aspartate + ATP = 4-phospho-L-aspartate + ADP [RHEA:23776]
  L-homoserine + NAD(+) = L-aspartate 4-semialdehyde + NADH + H(+) [RHEA:15757]
  L-homoserine + NADP(+) = L-aspartate 4-semialdehyde + NADPH + H(+) [RHEA:15761]
Step 2 of 5: aspartate-semialdehyde dehydrogenase (EC 1.2.1.11). Genes: asd (C8N25_103210, A0A3E0E1G0)
  L-aspartate 4-semialdehyde + phosphate + NADP(+) = 4-phospho-L-aspartate + NADPH + H(+) [RHEA:24284]
Step 4 of 5: homoserine kinase (EC 2.7.1.39). Genes: thrB (C8N25_11384, A0A3E0DQJ4)
  L-homoserine + ATP = O-phospho-L-homoserine + ADP + H(+) [RHEA:13985]
Step 5 of 5: threonine synthase (EC 4.2.3.1). Genes: C8N25_11385 (A0A3E0DSC2)
  O-phospho-L-homoserine + H2O = L-threonine + phosphate [RHEA:10840]

Pathway: L-threonine biosynthesis (amino-acid biosynthesis) in Algoriphagus antarcticus.
